MapMan bin: Chromatin organisation > post-translational histone modification > histone lysine methylation > class-V histone methyltransferase (Suvar)
Species: Tarenaya hassleriana
Database: MapMan bin assignment (PLAZA 5.0)
Identifier: 12.3.3.6
Parent bin: Chromatin organisation > post-translational histone modification > histone lysine methylation

Genes assigned to this bin (4):
THA.LOC104801129 THA.LOC104807561 THA.LOC104820765 THA.LOC104827255
